2787628.3 (emmamglass/ProbioticsAndWomensHealth): Exchange and demand reactions
Organism: Treponema peruense
50 reactions.

Boundary reactions, extracellular, both ways: Fe2+; Thiamin; BIOT; Ca2+; Riboflavin; L-Phenylalanine; Trithionate; Mg; Na+; PAN; Mn2+; L-Valine; L-Methionine; Cytidine; Cl-; L-Histidine; L-Proline; Sulfate; 5-Hydroxyisourate; Nitrate; Pyridoxol; K+; Phosphate; Folate; D-Fructose; L-Tryptophan; Co2+; Nicotinamide; L-Leucine; L-Tyrosine; H2O; Adenosine; H+; D-mannose-6-phosphate; Nitrite; Menaquinol 8; L-Alanine; L-Arginine; L-Asparagine; L-Aspartate; L-Cysteine; L-Glutamine; L-Glutamate; Glycine; L-Isoleucine; L-Lysine; L-Serine; L-Threonine; D-Glucose.
Boundary reactions, cytosol, leaves the system: Biomass.